Disease: cavernous hemangioma
Species: Mus musculus
Database: Rat Genome Database disease ontology annotations
Description: A vascular anomaly that is a collection of tortuous BLOOD VESSELS and connective tissue. This tumor-like mass with the large vascular space is filled with blood and usually appears as a strawberry-like lesion in the subcutaneous areas of the face, extremities, or other regions of the body including the central nervous system.
Identifier: DOID:483
Synonyms: cavernoma; Cavernous Angioma; cavernous haemangioma; Cavernous Hemangiomas; Strawberry Hemangioma; Strawberry Hemangiomas
Parent terms: is a hemangioma; is a vascular hemostatic disease
Child terms with annotated genes: cerebral cavernous malformation (14); Supraumbilical Midabdominal Raphe and Facial Cavernous Hemangiomas (6)
Evidence codes: ISO sequence orthology

Genes annotated directly (6):
- Krit1 (KRIT1, ankyrin repeat containing): ISO from ClinVar PMID:10508515
- Phip (pleckstrin homology domain interacting protein): ISO from ClinVar PMID:25741868
- Shoc2 (Shoc2, leucine rich repeat scaffold protein): ISO from ClinVar PMID:22670144
- Septin9 (septin 9): ISO from ClinVar PMID:16186812
- Ccm2 (cerebral cavernous malformation 2): ISO from ClinVar PMID:25741868
- Sos1 (SOS Ras/Rac guanine nucleotide exchange factor 1): ISO from ClinVar PMID:17143282

Further genes annotated to more specific terms (18):
Ace Cand2 Col4a1 Fgb Flt1 Kdr Macf1 Map3k3 Mecp2 Notch1 Notch3 Pah Pdcd10 Pik3ca Pon1 Pten Ptgis Rft1
